RNA biosynthesis > transcriptional regulation > B3  transcription factor superfamily > transcription factor (ARF)
Glycine max, MapMan bin assignment (MapMan store resource 533)

Identifier: 15.5.5.1
Parent bin: RNA biosynthesis > transcriptional regulation > B3  transcription factor superfamily

Genes assigned to this bin (57):
- LOC100803302 (auxin response factor 19)
- LOC100820503 (auxin response factor 18)
- LOC100780060 (auxin response factor 9)
- LOC100803911 (auxin response factor 9)
- LOC100806203 (auxin response factor 6)
- LOC100791531 (auxin response factor 19)
- LOC100793224 (auxin response factor 1)
- LOC100805456 (auxin response factor 19)
- LOC100804628 (auxin response factor 19)
- LOC100797082 (auxin response factor 2B)
- LOC100790981 (auxin response factor 18)
- LOC100790289 (auxin response factor 5)
- LOC100812909 (auxin response factor 4)
- LOC100808119 (auxin response factor 3)
- LOC100814686 (auxin response factor 18)
- LOC100819635 (uncharacterized LOC100819635)
- glyma.03g070500
- LOC100808472 (auxin response factor 18)
- LOC100818234 (auxin response factor 18)
- LOC100803498 (auxin response factor 2B)
- LOC100816054 (auxin response factor 19)
- LOC100815956 (auxin response factor 2B)
- LOC100814479 (auxin response factor 8)
- LOC100777789 (auxin response factor 6)
- LOC100796970 (auxin response factor 3)
- LOC100815450 (auxin response factor 1)
- LOC102662128 (auxin response factor 17)
- LOC100778135 (auxin response factor 18)
- LOC100799088 (auxin response factor 9)
- ARF8B (auxin response factor 8b)
- LOC100810558 (auxin response factor 18)
- glyma.13g140600
- glyma.13g328000
- LOC100784373 (auxin response factor 8)
- LOC100819023 (auxin response factor 1)
- LOC100810798 (auxin response factor 6)
- LOC100783513 (auxin response factor 4)
- LOC100810458 (auxin response factor 3)
- LOC100791442 (auxin response factor 18)
- LOC100798719 (auxin response factor 6)
- LOC100789906 (auxin response factor 3)
- LOC100815277 (auxin response factor 19)
- LOC100805638 (auxin response factor 17)
- LOC100796447 (auxin response factor 6)
- LOC100795763 (auxin response factor 9)
- glyma.u019800
- LOC100803053 (auxin response factor 18)
- LOC100813003 (auxin response factor 5)
- LOC100817780 (auxin response factor 19)
- LOC100776512 (auxin response factor 23)
- glyma.14g166500
- LOC100780892 (auxin response factor 2B)
- LOC100790644 (auxin response factor 19)
- ARF8A (auxin response factor 8a)
- LOC100796522 (auxin response factor 18)
- LOC100802387 (auxin response factor 2)
- LOC100809105 (auxin response factor 6)
